Pyridoxal 5'-phosphate biosynthesis in Lentzea tibetensis

Class: Cofactor biosynthesis. Proteins placed by automatic annotation (unreviewed entries).

Member: pyridoxal 5'-phosphate synthase (glutamine hydrolyzing) (EC 4.3.3.6). Genes: pdxS (FKR81_13520, A0A563EXK6)
  aldehydo-D-ribose 5-phosphate + D-glyceraldehyde 3-phosphate + L-glutamine = pyridoxal 5'-phosphate + L-glutamate + phosphate + 3 H2O + H(+) [RHEA:31507]
Member: pyridoxal 5'-phosphate synthase (glutamine hydrolyzing) (EC 4.3.3.6); glutaminase (EC 3.5.1.2). Genes: pdxT (FKR81_13575, A0A563EXL9)
  aldehydo-D-ribose 5-phosphate + D-glyceraldehyde 3-phosphate + L-glutamine = pyridoxal 5'-phosphate + L-glutamate + phosphate + 3 H2O + H(+) [RHEA:31507]
  L-glutamine + H2O = L-glutamate + NH4(+) [RHEA:15889]
